TCA cycle in Cupidesulfovibrio liaohensis KPS

Genome GCF_031326125.1 (Thermodesulfobacteriota); 11 of 16 orthologous groups present.

- AcnA, Aconitase A (COG1048; EC 4.2.1.3): KPS_RS17330 (WP_309541358.1, 641 aa)
- Icd, Isocitrate dehydrogenase (COG0538; EC 1.1.1.42): KPS_RS09930 (WP_309540131.1, 382 aa)
- LeuB, Isocitrate dehydrogenase (COG0473; EC 1.1.1.42): KPS_RS10220 (WP_309540179.1, 358 aa)
- SucD, Succinyl-CoA synthetase, alpha subunit (COG0074; EC 6.2.1.5): KPS_RS00185 (WP_309541546.1, 709 aa)
- SucC, Succinyl-CoA synthetase, beta subunit (COG0045; EC 6.2.1.5): KPS_RS00185 (WP_309541546.1, 709 aa)
- SdhA, Succinate dehydrogenase, flavoprotein subunit (COG1053; EC 1.3.5.1): KPS_RS09770 (WP_309540104.1, 594 aa), KPS_RS14325 (WP_309540867.1, 605 aa), KPS_RS16690 (WP_309541251.1, 665 aa)
- SdhB/FrdB, Succinate dehydrogenase, Fe-S protein subunit (COG0479; EC 1.3.5.1): KPS_RS06970 (WP_309542643.1, 192 aa), KPS_RS14330 (WP_309540868.1, 247 aa)
- TtdA, Fumarate hydratase class I, N-terminal domain (COG1951; EC 4.2.1.2): KPS_RS14335 (WP_309540869.1, 279 aa)
- FumA, Fumarate hydratase class I, C-terminal domain (COG1838; EC 4.2.1.2): KPS_RS14340 (WP_190245638.1, 175 aa)
- FumC, Fumarase hydratase, class II (COG0114; EC 4.2.1.2): KPS_RS11555 (WP_309540402.1, 542 aa)
- AllD, Malate dehydrogenase (COG2055; EC 1.1.1.37): KPS_RS11165 (WP_309540338.1, 364 aa)
Not found in this genome: GltA (COG0372), AcnB (COG1049), IcdM (COG2838), SucA (COG0567), Mdh (COG0039)
